UMP biosynthesis via salvage pathway in Blautia luti

Class: Pyrimidine metabolism. Proteins placed by automatic annotation (unreviewed entries).

Sub-pathway: UMP from uridine
Step 1 of 1: uridine/cytidine kinase (EC 2.7.1.48). Genes: udk_2 (RSSSTS7063_03186, A0A564VZV0)
  cytidine + ATP = CMP + ADP + H(+) [RHEA:24674]
  uridine + ATP = UMP + ADP + H(+) [RHEA:16825]

Sub-pathway: uracil from uridine (phosphorylase route)
Step 1 of 1: uridine phosphorylase (EC 2.4.2.3); pyrimidine-nucleoside phosphorylase (EC 2.4.2.2). Genes: udp (RSSSTS7063_01034, A0A564W6A3)
  uridine + phosphate = alpha-D-ribose 1-phosphate + uracil [RHEA:24388]

Sub-pathway: UMP from uracil
Step 1 of 1: uracil phosphoribosyltransferase (EC 2.4.2.9). Genes: upp (RSSSTS7063_00252, A0A564W4Y6)
  UMP + diphosphate = 5-phospho-alpha-D-ribose 1-diphosphate + uracil [RHEA:13017]
